Organism: Lotus japonicus
Source: MapMan bin assignment (PLAZA 5.0)

Genes assigned to this bin (3):
- Lj4g0012136
- Lj5g0000130
- Lj6g0022896

MapMan bin: External stimuli response > pathogen > effector-triggered immunity (ETI) network > RIN4-RPM1 immune signalling > RIN4-protein kinase (RIPK)
Identifier: 26.9.2.2.3
Parent bin: External stimuli response > pathogen > effector-triggered immunity (ETI) network > RIN4-RPM1 immune signalling
